Glutamate metabolism in Chitinophaga eiseniae DSM 22224
Subsystem of EMBL GEMs Chitinophaga eiseniae DSM 22224, a genome-scale metabolic model of Chitinophaga eiseniae DSM 22224. It holds 7 reactions and 9 genes.
The model file names no subsystems; reactions are grouped by the subsystem or pathway that their identifiers have in BiGG, VMH, KEGG or MetaCyc, so a group may be only a fragment of its pathway.

reaction | equation | compartment | EC | gene rule | PMID
GLUNpp: Glutaminase | L-Glutamine + H2O → L-Glutamate + Ammonium | periplasm | 6.3.5.5 | WP_078669221.1 or WP_078671539.1 | -
GLNS: Glutamine synthetase | ATP + L-Glutamate + Ammonium → ADP + L-Glutamine + H+ + Phosphate | cytosol | 6.3.1.2 | WP_078667019.1 | -
GLUN: Glutaminase | L-Glutamine + H2O → L-Glutamate + Ammonium | cytosol | 6.3.5.5 | WP_078668901.1 or WP_078669004.1 or WP_078671539.1 | -
GLUDC: Glutamate Decarboxylase | L-Glutamate + H+ → 4-Aminobutanoate + CO2 | cytosol | 4.1.1.15 | WP_078667889.1 | -
GLUDxi: Glutamate dehydrogenase  NAD | L-Glutamate + H2O + NAD+ → 2-Oxoglutarate + H+ + NADH + Ammonium | cytosol | 1.4.1.4 | WP_078666855.1 | -
GLUDy: Glutamate dehydrogenase (NADP) | L-Glutamate + H2O + NADP+ ⇌ 2-Oxoglutarate + H+ + NADPH + Ammonium | cytosol | 1.4.1.4 | WP_078666855.1 | -
GLUSy: Glutamate synthase (NADPH) | 2-Oxoglutarate + L-Glutamine + H+ + NADPH → 2 L-Glutamate + NADP+ | cytosol | 1.4.1.13 | WP_078669670.1 and WP_078669671.1 | -

Genes: WP_078667019.1, WP_078667889.1, WP_078666855.1, WP_078668901.1, WP_078669004.1, WP_078671539.1, WP_078669221.1, WP_078669670.1, WP_078669671.1